Organism: Spirosoma taeanense. Proteins placed by automatic annotation (unreviewed entries).

Sub-pathway: isopentenyl diphosphate from 1-deoxy-D-xylulose 5-phosphate
Step 1 of 6: 1-deoxy-D-xylulose-5-phosphate reductoisomerase (EC 1.1.1.267). Genes: dxr (HNV11_22445, A0A6M5YEA7)
  2-C-methyl-D-erythritol 4-phosphate + NADP(+) = 1-deoxy-D-xylulose 5-phosphate + NADPH + H(+) [RHEA:13717]
Step 2 of 6: 2-C-methyl-D-erythritol 4-phosphate cytidylyltransferase (EC 2.7.7.60). Genes: ispD (HNV11_17080, A0A6M5Y9N7)
  2-C-methyl-D-erythritol 4-phosphate + CTP + H(+) = 4-CDP-2-C-methyl-D-erythritol + diphosphate [RHEA:13429]
Step 3 of 6: 4-(cytidine 5'-diphospho)-2-C-methyl-D-erythritol kinase (EC 2.7.1.148). Genes: ispE (HNV11_19645, A0A6M5YDQ8)
  4-CDP-2-C-methyl-D-erythritol + ATP = 4-CDP-2-C-methyl-D-erythritol 2-phosphate + ADP + H(+) [RHEA:18437]
Step 4 of 6: 2-C-methyl-D-erythritol 2,4-cyclodiphosphate synthase (EC 4.6.1.12). Genes: ispF (HNV11_19225, A0A6M5YDF5)
  4-CDP-2-C-methyl-D-erythritol 2-phosphate = 2-C-methyl-D-erythritol 2,4-cyclic diphosphate + CMP [RHEA:23864]
Step 5 of 6: (E)-4-hydroxy-3-methylbut-2-enyl-diphosphate synthase (flavodoxin) (EC 1.17.7.3); (E)-4-hydroxy-3-methylbut-2-enyl-diphosphate synthase (ferredoxin) (EC 1.17.7.1). Genes: ispG (HNV11_10160, A0A6M5Y744)
  (2E)-4-hydroxy-3-methylbut-2-enyl diphosphate + oxidized [flavodoxin] + H2O + 2 H(+) = 2-C-methyl-D-erythritol 2,4-cyclic diphosphate + reduced [flavodoxin] [RHEA:43604]
  (2E)-4-hydroxy-3-methylbut-2-enyl diphosphate + 2 oxidized [2Fe-2S]-[ferredoxin] + H2O = 2-C-methyl-D-erythritol 2,4-cyclic diphosphate + 2 reduced [2Fe-2S]-[ferredoxin] + H(+) [RHEA:26119]

Pathway: isopentenyl diphosphate biosynthesis via DXP pathway (isoprenoid biosynthesis) in Spirosoma taeanense.
